Peptidyl-diphthamide biosynthesis in Rhizopus microsporus ATCC 52813

Class: Protein modification. Proteins placed by automatic annotation (unreviewed entries).

Member: 2-(3-amino-3-carboxypropyl)histidine synthase (EC 2.5.1.108). Genes: RHIMIDRAFT_285453 (A0A2G4SQS5)
  L-histidyl-[translation elongation factor 2] + S-adenosyl-L-methionine = 2-[(3S)-amino-3-carboxypropyl]-L-histidyl-[translation elongation factor 2] + S-methyl-5'-thioadenosine + H(+) [RHEA:36783]
Member: diphthine methyl ester synthase (EC 2.1.1.314). Genes: RHIMIDRAFT_201321 (A0A2G4SXG2)
  2-[(3S)-amino-3-carboxypropyl]-L-histidyl-[translation elongation factor 2] + 4 S-adenosyl-L-methionine = diphthine methyl ester-[translation elongation factor 2] + 4 S-adenosyl-L-homocysteine + 3 H(+) [RHEA:42652]
Member. Genes: RHIMIDRAFT_200178 (A0A2G4SYZ1)
  2 [3Fe-4S](0)-[protein] + 2 Fe(2+)-[Dph3] + NADH = 2 [4Fe-4S](1+)-[protein] + 2 [Dph3] + NAD(+) + H(+) [RHEA:71239]
  [3Fe-4S](1+)-[protein] + Fe(2+)-[Dph3] = [3Fe-4S](0)-[protein] + Fe(3+)-[Dph3] [RHEA:71235]
Other members. Genes: RHIMIDRAFT_237834 (A0A2G4ST97), RHIMIDRAFT_232512 (A0A2G4T7S9)
